RNA polymerase in Lentisphaeria bacterium

Genome GCA_022009855.1 (Other_Bacteria); 6 of 16 orthologous groups present.

- RpoC, DNA-directed RNA polymerase, beta' subunit/160 kD subunit (COG0086): L6W00_11605 (UKI33979.1, 1511 aa)
- RpoD, DNA-directed RNA polymerase, sigma subunit (sigma70/sigma32) (COG0568): L6W00_09700 (UKI33672.1, 231 aa), L6W00_10065 (UKI33729.1, 228 aa), L6W00_11135 (UKI34690.1, 83 aa), L6W00_16505 (UKI29660.1, 117 aa), L6W00_18445 (UKI29986.1, 223 aa)
- RpoE, DNA-directed RNA polymerase specialized sigma subunit, sigma24 family (COG1595): L6W00_00545 (UKI32152.1, 195 aa), L6W00_07455 (UKI33294.1, 203 aa), L6W00_20045 (UKI30242.1, 163 aa)
- RpoN, DNA-directed RNA polymerase specialized sigma subunit, sigma54 homolog (COG1508): L6W00_19475 (UKI30151.1, 364 aa)
- RpoZ, DNA-directed RNA polymerase, subunit K/omega (COG1758): L6W00_23270 (UKI30779.1, 83 aa)
- RPC10, DNA-directed RNA polymerase, subunit RPC12/RpoP, contains C4-type Zn-finger (COG1996): L6W00_03945 (UKI32722.1, 255 aa)
Not found in this genome: RpoA (COG0202), RpoB (COG0085), RpoE (COG3343), RpoEps (COG5503), RpoF (COG1460), FliA (COG1191), RPB5 (COG2012), RPB7 (COG1095), RPB9 (COG1594), RPB11 (COG1761)
